# Non-homologous end-joining - Plasmodium brasilianum
KEGG pathway pbrs03450
Organism: Plasmodium brasilianum (Eukaryotes > Protists > Alveolates > Apicomplexans)
The steps and any description are KEGG's general ones. This genome's genes are matched to them by orthology.
Class: Genetic Information Processing > Replication and repair

[Genes]
MKS88_000901 (92368991): flap endonuclease-1 [K04799; EC 3.1.-.-]
MKS88_000686 (92368776): double-strand break repair protein MRE11 [K10865]
